Polyunsaturated fatty acids biosynthesis in Capsella rubella

Organism: Capsella rubella. PlantSEED functional roles with their genes and reactions; genes were assigned by protein similarity to curated Arabidopsis enzymes.

Long-chain-fatty-acid--CoA ligase (EC 6.2.1.3)
  genes: Carubv10019918m, Carubv10006348m, Carubv10021452m, Carubv10003715m, Carubv10008590m, Carubv10024592m, Carubv10022777m, Carubv10013048m, Carubv10003829m, Carubv10013250m
  ATP + CoA + octanoate <=> PPi + AMP + Octanoyl-CoA
  ATP + CoA + Decanoate <=> PPi + AMP + Decanoyl-CoA
  ATP + CoA + Linoleate <=> PPi + AMP + Linoleoyl-CoA
  ATP + CoA + Palmitate <=> PPi + AMP + Palmitoyl-CoA
  ATP + CoA + Myristic acid <=> PPi + AMP + Myristoyl-CoA
  ATP + CoA + ocdca <=> PPi + AMP + strcoa
  ATP + CoA + Oleate <=> PPi + AMP + cis-octadec-9-enoyl-coa
  ATP + CoA + Nervonic acid <=> PPi + AMP + Nervonoyl-CoA
  ATP + CoA + Docosanoate <=> PPi + AMP + Behenoyl-CoA
Omega-6 fatty acid desaturase (EC 1.14.19.-)
  genes: Carubv10006483m, Carubv10013933m
  O2 + Donor-H2 + Oleoyl-groups <=> 2 H2O + Acceptor + Linoleoyl-groups
  1-(9Z-octadecenoyl)-2-(7Z,10Z-hexadecadienoyl)-3-O-beta-D-galactosyl-sn-glycerol <=> 2 H+ + 1-(9Z,12Z-octadecadienoyl)-2-(7Z,10Z-hexadecadienoyl)-3-O-beta-D-galactosyl-sn-glycerol
  1-(9Z,12Z,15Z-octadecatrienoyl)-2-(7Z-hexadecenoyl)-3-O-beta-D-galactosyl-sn-glycerol <=> 2 H+ + 1-(9Z,12Z,15Z-octadecatrienoyl)-2-(7Z,10Z-hexadecadienoyl)-3-O-beta-D-galactosyl-sn-glycerol
  1-(9Z-octadecenoyl)-2-(7Z,10Z,13Z-hexadecatrienoyl)-3-O-beta-D-galactosyl-sn-glycerol <=> 2 H+ + 1-(9Z,12Z-octadecadienoyl)-2-(7Z,10Z,13Z-hexadecatrienoyl)-3-O-beta-D-galactosyl-sn-glycerol
  1-18:1-2-16:0-digalactosyldiacylglycerol <=> 2 H+ + 1-18:2-2-16:0-digalactosyldiacylglycerol
  1-(9Z-octadecenoyl)-2-(7Z-hexadecenoyl)-3-O-beta-D-galactosyl-sn-glycerol, <=> 2 H+ + 1-(9Z,12Z-octadecadienoyl)-2-(7Z-hexadecenoyl)-3-O-beta-D-galactosyl-sn-glycerol
  1-(9Z-octadecenoyl)-2-(7Z-hexadecenoyl)-3-O-beta-D-galactosyl-sn-glycerol, <=> 2 H+ + 1-(9Z-octadecenoyl)-2-(7Z,10Z-hexadecadienoyl)-3-O-beta-D-galactosyl-sn-glycerol
  1-(9Z-octadecenoyl)-2-(3E-hexadecenoyl)-sn-glycero-3-phospho-(1'-sn-glycerol) <=> 2 H+ + 1-(9Z,12Z-octadecadienoyl)-2-(3E-hexadecenoyl)-sn-glycero-3-phospho-(1'-sn-glycerol)
  1-(9Z,12Z-octadecadienoyl)-2-(7Z-hexadecenoyl)-3-O-beta-D-galactosyl-sn-glycerol <=> 2 H+ + 1-(9Z,12Z-octadecadienoyl)-2-(7Z,10Z-hexadecadienoyl)-3-O-beta-D-galactosyl-sn-glycerol
  1-(9Z-octadecenoyl)-2-hexadecanoyl-3-O-beta-D-galactosyl-sn-glycerol <=> 2 H+ + 1-(9Z,12Z-octadecadienoyl)-2-hexadecanoyl-3-O-beta-D-galactosyl-sn-glycerol
  1-18:1-2-16:0-phosphatidylglycerol <=> 2 H+ + 1-(9Z,12Z-octadecadienoyl)-2-hexadecanoyl-sn-glycero-3-phospho-(1'-sn-glycerol)

Class: Fatty acids

MetaCyc pathways covered: linoleate biosynthesis I (plants)